Inorganic Ion Transport and Metabolism in Caldisalinibacter kiritimatiensis L21 TH D2
Subsystem of EMBL GEMs Caldisalinibacter kiritimatiensis L21 TH D2, a genome-scale metabolic model of Caldisalinibacter kiritimatiensis L21 TH D2. It holds 18 reactions and 8 genes.
The model file names no subsystems; reactions are grouped by the subsystem or pathway that their identifiers have in BiGG, VMH, KEGG or MetaCyc, so a group may be only a fragment of its pathway.

1. Calcium / sodium antiporter (1:1) (CAt6pp)
   Calcium [cytosol] + Sodium [periplasm] <=> Sodium [cytosol] + Calcium [periplasm]
   Genes: WP_006312391.1

2. Chloride transport out via proton antiport (2:1) (periplasm) (CLt3_2pp)
   H+ [cytosol] + 2 Chloride [periplasm] => 2 Chloride [cytosol] + H+ [periplasm]

3. Iron (II) transport via ABC system (periplasm) (FE2abcpp)
   ATP [cytosol] + H2O [cytosol] + Fe2+ [periplasm] => ADP [cytosol] + Fe2+ [cytosol] + H+ [cytosol] + Phosphate [cytosol]
   Genes: WP_006305371.1 or WP_006310612.1

4. Iron (+2) transport in via permease (no H+) (FE2tpp)
   Fe2+ [periplasm] => Fe2+ [cytosol]
   Genes: WP_006317678.1

5. Magnesium (Mg+2) ABC transporter (ubtake, periplasm) (MG2uabcpp), EC 3.6.3.2
   ATP [cytosol] + H2O [cytosol] + Magnesium [periplasm] => ADP [cytosol] + H+ [cytosol] + Magnesium [cytosol] + Phosphate [cytosol]
   Genes: WP_006312319.1 or WP_006316698.1

6. Manganese transport in via permease (no H+) (MN2tpp)
   Mn2+ [periplasm] => Mn2+ [cytosol]
   Genes: WP_006317678.1

7. Ammonia reversible transport (periplasm) (NH4tpp)
   Ammonium [periplasm] <=> Ammonium [cytosol]
   Genes: none (spontaneous)

8. Nickle (Ni+2) ABC transporter (periplasm) (NI2abcpp), EC 3.6.3.24
   ATP [cytosol] + H2O [cytosol] + Nickel [cytosol] => ADP [cytosol] + H+ [cytosol] + Phosphate [cytosol] + Nickel [periplasm]
   Genes: WP_006314818.1

9. Nitrite transport in via proton symport, reversible (periplasm) (NO2t2rpp)
   H+ [periplasm] + Nitrite [periplasm] <=> H+ [cytosol] + Nitrite [cytosol]

10. Sulfate transport via ABC system (periplasm) (SULabcpp), EC 3.6.3.25
   ATP [cytosol] + H2O [cytosol] + Sulfate [periplasm] => ADP [cytosol] + H+ [cytosol] + Phosphate [cytosol] + Sulfate [cytosol]

11. Cadmium (Cd+2) ABC transporter (periplasm) (CD2abcpp), EC 3.6.3.46
   ATP [cytosol] + Cadmium [cytosol] + H2O [cytosol] => ADP [cytosol] + H+ [cytosol] + Phosphate [cytosol] + Cadmium [periplasm]
   Genes: WP_006314818.1

12. Cadmium (+2) transport in via permease (no H+) (CD2tpp)
   Cadmium [periplasm] => Cadmium [cytosol]
   Genes: WP_006317678.1

13. Cobalt (Co+2) ABC transporter (periplasm) (COBALT2abcpp)
   ATP [cytosol] + Co2+ [cytosol] + H2O [cytosol] => ADP [cytosol] + H+ [cytosol] + Phosphate [cytosol] + Co2+ [periplasm]
   Genes: WP_006314818.1 or WP_006316933.1

14. Cobalt transport in via permease (no H+) (COBALT2tpp)
   Co2+ [periplasm] => Co2+ [cytosol]
   Genes: WP_006317678.1

15. Copper (Cu+2) ABC transporter (periplasm) (CU2abcpp), EC 3.6.3.4
   ATP [cytosol] + Cu2+ [cytosol] + H2O [cytosol] => ADP [cytosol] + H+ [cytosol] + Phosphate [cytosol] + Cu2+ [periplasm]
   Genes: WP_006314818.1

16. Copper transport in via permease (no H+) (CU2tpp)
   Cu2+ [periplasm] => Cu2+ [cytosol]
   Genes: WP_006317678.1

17. Zinc (Zn+2) ABC transporter, efflux (periplasm) (ZN2abcpp), EC 3.6.3.5
   ATP [cytosol] + H2O [cytosol] + Zinc [cytosol] => ADP [cytosol] + H+ [cytosol] + Phosphate [cytosol] + Zinc [periplasm]
   Genes: WP_006314818.1

18. Zinc transport in via permease (no H+) (ZN2tpp)
   Zinc [periplasm] => Zinc [cytosol]
   Genes: WP_006317678.1